Organism: Rattus norvegicus

Ligands in cell-cell communication lists:
- [this receptor]: listed by ConnectomeDB2025; inferred from the human pair; PMID 25171406

Receptor: Pcdhb22